EMBL GEMs Pseudomonas formosensis JCM 18415: Glycerophospholipid metabolism
Organism: Pseudomonas formosensis JCM 18415
111 reactions and 18 genes.
The model file names no subsystems; reactions are grouped by the subsystem or pathway that their identifiers have in BiGG, VMH, KEGG or MetaCyc, so a group may be only a fragment of its pathway.

reaction | equation | compartment | EC | gene rule | PMID
2-acyl-glycerophospho-ethanolamine acyltransferase (n-C14:0) | 2-Acyl-sn-glycero-3-phosphoethanolamine (n-C14:0) + ATP + Tetradecanoate (n-C14:0) → AMP + Phosphatidylethanolamine (ditetradecanoyl, n-C14:0) + Diphosphate | cytosol | - | WP_090537593.1 | -
2-acyl-glycerophospho-ethanolamine acyltransferase (n-C14:1) | 2-Acyl-sn-glycero-3-phosphoethanolamine (n-C14:1) + ATP + Tetradecenoate (n-C14:1) → AMP + Phosphatidylethanolamine (ditetradec-7-enoyl, n-C14:1) + Diphosphate | cytosol | - | WP_090537593.1 | -
2-acyl-glycerophospho-ethanolamine acyltransferase (n-C16:0) | 2-Acyl-sn-glycero-3-phosphoethanolamine (n-C16:0) + ATP + Hexadecanoate (n-C16:0) → AMP + Phosphatidylethanolamine (dihexadecanoyl, n-C16:0) + Diphosphate | cytosol | 2.3.1.40 | WP_090537593.1 | -
2-acyl-glycerophospho-ethanolamine acyltransferase (n-C18:0) | 2-Acyl-sn-glycero-3-phosphoethanolamine (n-C18:0) + ATP + Octadecanoate (n-C18:0) → AMP + Phosphatidylethanolamine (dioctadecanoyl, n-C18:0) + Diphosphate | cytosol | 2.3.1.40 | WP_090537593.1 | -
Acyl-(acyl carrier protein):phosphate acyltransferase (C12:0) | Dodecanoyl-ACP (n-C12:0ACP) + H+ + Phosphate → Acyl carrier protein + Dodecanoly-phosphate (n-C12:0) | cytosol | - | WP_088275384.1 and WP_090538599.1 | -
Acyl-phosphate:glycerol-3-phosphate acyltransferase (C12:0) | Dodecanoly-phosphate (n-C12:0) + Glycerol 3-phosphate → 1-dodecanoyl-sn-glycerol 3-phosphate + H+ + Phosphate | cytosol | - | WP_090539270.1 | -
1-tetradecanoyl-sn-glycerol 3-phosphate O-acyltransferase (n-C12:0) | 1-dodecanoyl-sn-glycerol 3-phosphate + Dodecanoyl-ACP (n-C12:0ACP) → Acyl carrier protein + 1,2-didodecanoyl-sn-glycerol 3-phosphate | cytosol | 2.3.1.51 | WP_090539494.1 | -
CDP-diacylglycerol synthetase (n-C12:0) | CTP + H+ + 1,2-didodecanoyl-sn-glycerol 3-phosphate → CDP-1,2-didodecanoylglycerol + Diphosphate | cytosol | 2.7.7.41 | WP_090536229.1 | -
Phosphatidylglycerol synthase (n-C12:0) | CDP-1,2-didodecanoylglycerol + Glycerol 3-phosphate → CMP + H+ + Phosphatidylglycerophosphate (didodecanoyl, n-C12:0) | cytosol | 2.7.8.5 | WP_090539876.1 | -
Phosphatidylglycerol phosphate phosphatase (n-C14:0) | H2O + Phosphatidylglycerophosphate (didodecanoyl, n-C12:0) → Phosphatidylglycerol (didodecanoyl, n-C12:0) + Phosphate | cytosol | 3.1.3.27 | WP_090540656.1 | -
Phosphatidylserine syntase (n-C12:0) | CDP-1,2-didodecanoylglycerol + L-Serine → CMP + H+ + Phosphatidylserine (didodecanoyl, n-C12:0) | cytosol | 2.7.8.8 | WP_090539815.1 | -
Phosphatidylserine decarboxylase (n-C12:0) | H+ + Phosphatidylserine (didodecanoyl, n-C12:0) → CO2 + Phosphatidylethanolamine (didodecanoyl, n-C12:0) | cytosol | 4.1.1.65 | WP_090536458.1 | -
Acyl-(acyl carrier protein):phosphate acyltransferase (C14:0) | H+ + Myristoyl-ACP (n-C14:0ACP) + Phosphate → Acyl carrier protein + Tetradecanoyl-phosphate (n-C14:0) | cytosol | - | WP_088275384.1 and WP_090538599.1 | -
Acyl-phosphate:glycerol-3-phosphate acyltransferase (C14:0) | Glycerol 3-phosphate + Tetradecanoyl-phosphate (n-C14:0) → 1-tetradecanoyl-sn-glycerol 3-phosphate + H+ + Phosphate | cytosol | - | WP_090539270.1 | -
1-tetradecanoyl-sn-glycerol 3-phosphate O-acyltransferase (n-C14:0) | 1-tetradecanoyl-sn-glycerol 3-phosphate + Myristoyl-ACP (n-C14:0ACP) → Acyl carrier protein + 1,2-ditetradecanoyl-sn-glycerol 3-phosphate | cytosol | 2.3.1.51 | WP_090539494.1 | -
CDP-diacylglycerol synthetase (n-C14:0) | CTP + H+ + 1,2-ditetradecanoyl-sn-glycerol 3-phosphate → CDP-1,2-ditetradecanoylglycerol + Diphosphate | cytosol | 2.7.7.41 | - | -
Phosphatidylglycerol synthase (n-C14:0) | CDP-1,2-ditetradecanoylglycerol + Glycerol 3-phosphate → CMP + H+ + Phosphatidylglycerophosphate (ditetradecanoyl, n-C14:0) | cytosol | - | - | -
Phosphatidylglycerol phosphate phosphatase (n-C14:0) | H2O + Phosphatidylglycerophosphate (ditetradecanoyl, n-C14:0) → Phosphatidylglycerol (ditetradecanoyl, n-C14:0) + Phosphate | cytosol | - | - | -
Acyl-(acyl carrier protein):phosphate acyltransferase (C14:1) | H+ + Phosphate + Cis-tetradec-7-enoyl-[acyl-carrier protein] (n-C14:1) → Acyl carrier protein + Tetradecanoyl-phosphate (n-C14:1) | cytosol | - | WP_088275384.1 and WP_090538599.1 | -
Acyl-phosphate:glycerol-3-phosphate acyltransferase (C14:1) | Glycerol 3-phosphate + Tetradecanoyl-phosphate (n-C14:1) → 1-tetradec-7-enoyl-sn-glycerol 3-phosphate + H+ + Phosphate | cytosol | - | WP_090539270.1 | -
1-tetradec-7-enoyl-sn-glycerol 3-phosphate O-acyltransferase (n-C14:1) | 1-tetradec-7-enoyl-sn-glycerol 3-phosphate + Cis-tetradec-7-enoyl-[acyl-carrier protein] (n-C14:1) → Acyl carrier protein + 1,2-ditetradec-7-enoyl-sn-glycerol 3-phosphate | cytosol | 2.3.1.51 | WP_090539494.1 | -
CDP-diacylglycerol synthetase (n-C14:1) | CTP + H+ + 1,2-ditetradec-7-enoyl-sn-glycerol 3-phosphate → CDP-1,2-ditetradec-7-enoylglycerol + Diphosphate | cytosol | 2.7.7.41 | - | -
Phosphatidylglycerol synthase (n-C14:1) | CDP-1,2-ditetradec-7-enoylglycerol + Glycerol 3-phosphate → CMP + H+ + Phosphatidylglycerophosphate (ditetradec-7-enoyl, n-C14:1) | cytosol | - | - | -
Phosphatidylglycerol phosphate phosphatase (n-C14:1) | H2O + Phosphatidylglycerophosphate (ditetradec-7-enoyl, n-C14:1) → Phosphatidylglycerol (ditetradec-7-enoyl, n-C14:1) + Phosphate | cytosol | - | - | -
Acyl-(acyl carrier protein):phosphate acyltransferase (C16:0) | H+ + Palmitoyl-ACP (n-C16:0ACP) + Phosphate → Acyl carrier protein + Hexadecanoyl-phosphate (n-C16:0) | cytosol | - | WP_088275384.1 and WP_090538599.1 | -
Acyl-phosphate:glycerol-3-phosphate acyltransferase (C16:0) | Glycerol 3-phosphate + Hexadecanoyl-phosphate (n-C16:0) → 1-hexadecanoyl-sn-glycerol 3-phosphate + H+ + Phosphate | cytosol | - | WP_090539270.1 | -
1-hexadecanoyl-sn-glycerol 3-phosphate O-acyltransferase (n-C16:0) | 1-hexadecanoyl-sn-glycerol 3-phosphate + Palmitoyl-ACP (n-C16:0ACP) → Acyl carrier protein + 1,2-dihexadecanoyl-sn-glycerol 3-phosphate | cytosol | 2.3.1.51 | WP_090539089.1 or WP_090539494.1 | -
CDP-diacylglycerol synthetase (n-C16:0) | CTP + H+ + 1,2-dihexadecanoyl-sn-glycerol 3-phosphate → CDP-1,2-dihexadecanoylglycerol + Diphosphate | cytosol | 2.7.7.41 | WP_090536229.1 | -
Phosphatidylglycerol synthase (n-C16:0) | CDP-1,2-dihexadecanoylglycerol + Glycerol 3-phosphate → CMP + H+ + Phosphatidylglycerophosphate (dihexadecanoyl, n-C16:0) | cytosol | 2.7.8.5 | WP_090539876.1 | -
Phosphatidylglycerol phosphate phosphatase (n-C16:0) | H2O + Phosphatidylglycerophosphate (dihexadecanoyl, n-C16:0) → Phosphatidylglycerol (dihexadecanoyl, n-C16:0) + Phosphate | cytosol | 3.1.3.27 | WP_090540656.1 | -
Phosphatidylserine syntase (n-C16:0) | CDP-1,2-dihexadecanoylglycerol + L-Serine → CMP + H+ + Phosphatidylserine (dihexadecanoyl, n-C16:0) | cytosol | 2.7.8.8 | WP_090539815.1 | -
Phosphatidylserine decarboxylase (n-C16:0) | H+ + Phosphatidylserine (dihexadecanoyl, n-C16:0) → CO2 + Phosphatidylethanolamine (dihexadecanoyl, n-C16:0) | cytosol | 4.1.1.65 | WP_090536458.1 | -
Acyl-(acyl carrier protein):phosphate acyltransferase (C16:1) | H+ + Cis-hexadec-9-enoyl-[acyl-carrier protein] (n-C16:1) + Phosphate → Acyl carrier protein + Hexadecanoyl-phosphate (n-C16:1) | cytosol | - | WP_088275384.1 and WP_090538599.1 | -
Acyl-phosphate:glycerol-3-phosphate acyltransferase (C16:1) | Glycerol 3-phosphate + Hexadecanoyl-phosphate (n-C16:1) → 1-hexadec-9-enoyl-sn-glycerol 3-phosphate + H+ + Phosphate | cytosol | - | WP_090539270.1 | -
1-hexadec-7-enoyl-sn-glycerol 3-phosphate O-acyltransferase (n-C16:1) | 1-hexadec-9-enoyl-sn-glycerol 3-phosphate + Cis-hexadec-9-enoyl-[acyl-carrier protein] (n-C16:1) → Acyl carrier protein + 1,2-dihexadec-9-enoyl-sn-glycerol 3-phosphate | cytosol | 2.3.1.51 | WP_090539494.1 | -
CDP-diacylglycerol synthetase (n-C16:1) | CTP + H+ + 1,2-dihexadec-9-enoyl-sn-glycerol 3-phosphate → CDP-1,2-dihexadec-9-enoylglycerol + Diphosphate | cytosol | 2.7.7.41 | WP_090536229.1 | -
Phosphatidylglycerol synthase (n-C16:1) | CDP-1,2-dihexadec-9-enoylglycerol + Glycerol 3-phosphate → CMP + H+ + Phosphatidylglycerophosphate (dihexadec-9-enoyl, n-C16:1) | cytosol | 2.7.8.5 | WP_090539876.1 | -
Phosphatidylglycerol phosphate phosphatase (n-C16:1) | H2O + Phosphatidylglycerophosphate (dihexadec-9-enoyl, n-C16:1) → Phosphatidylglycerol (dihexadec-9-enoyl, n-C16:1) + Phosphate | cytosol | 3.1.3.27 | WP_090540656.1 | -
Phosphatidylserine syntase (n-C16:1) | CDP-1,2-dihexadec-9-enoylglycerol + L-Serine → CMP + H+ + Phosphatidylserine (dihexadec-9-enoyl, n-C16:1) | cytosol | 2.7.8.8 | WP_090539815.1 | -
Phosphatidylserine decarboxylase (n-C16:1) | H+ + Phosphatidylserine (dihexadec-9-enoyl, n-C16:1) → CO2 + Phosphatidylethanolamine (dihexadec-9enoyl, n-C16:1) | cytosol | 4.1.1.65 | WP_090536458.1 | -
Acyl-(acyl carrier protein):phosphate acyltransferase (C18:0) | H+ + Octadecanoyl-ACP (n-C18:0ACP) + Phosphate → Acyl carrier protein + Octadecanoyl-phosphate (n-C18:0) | cytosol | - | WP_088275384.1 and WP_090538599.1 | -
Acyl-phosphate:glycerol-3-phosphate acyltransferase (C18:0) | Glycerol 3-phosphate + Octadecanoyl-phosphate (n-C18:0) → 1-octadecanoyl-sn-glycerol 3-phosphate + H+ + Phosphate | cytosol | - | WP_090539270.1 | -
1-octadecanoyl-sn-glycerol 3-phosphate O-acyltransferase (n-C18:0) | 1-octadecanoyl-sn-glycerol 3-phosphate + Octadecanoyl-ACP (n-C18:0ACP) → Acyl carrier protein + 1,2-dioctadecanoyl-sn-glycerol 3-phosphate | cytosol | 2.3.1.51 | WP_090539494.1 | -
CDP-diacylglycerol synthetase (n-C18:0) | CTP + H+ + 1,2-dioctadecanoyl-sn-glycerol 3-phosphate → CDP-1,2-dioctadecanoylglycerol + Diphosphate | cytosol | 2.7.7.41 | WP_090536229.1 | -
Phosphatidylglycerol synthase (n-C18:0) | CDP-1,2-dioctadecanoylglycerol + Glycerol 3-phosphate → CMP + H+ + Phosphatidylglycerophosphate (dioctadecanoyl, n-C18:0) | cytosol | 2.7.8.5 | WP_090539876.1 | -
Phosphatidylglycerol phosphate phosphatase (n-C18:0) | H2O + Phosphatidylglycerophosphate (dioctadecanoyl, n-C18:0) → Phosphatidylglycerol (dioctadecanoyl, n-C18:0) + Phosphate | cytosol | 3.1.3.27 | WP_090540656.1 | -
Phosphatidylserine syntase (n-C18:0) | CDP-1,2-dioctadecanoylglycerol + L-Serine → CMP + H+ + Phosphatidylserine (dioctadecanoyl, n-C18:0) | cytosol | 2.7.8.8 | WP_090539815.1 | -
Phosphatidylserine decarboxylase (n-C18:0) | H+ + Phosphatidylserine (dioctadecanoyl, n-C18:0) → CO2 + Phosphatidylethanolamine (dioctadecanoyl, n-C18:0) | cytosol | 4.1.1.65 | WP_090536458.1 | -
Acyl-(acyl carrier protein):phosphate acyltransferase (C18:1) | H+ + Cis-octadec-11-enoyl-[acyl-carrier protein] (n-C18:1) + Phosphate → Acyl carrier protein + Octadecanoyl-phosphate (n-C18:1) | cytosol | - | WP_088275384.1 and WP_090538599.1 | -
Acyl-phosphate:glycerol-3-phosphate acyltransferase (C18:1) | Glycerol 3-phosphate + Octadecanoyl-phosphate (n-C18:1) → 1-octadec-11-enoyl-sn-glycerol 3-phosphate + H+ + Phosphate | cytosol | - | WP_090539270.1 | -
1-octadec-7-enoyl-sn-glycerol 3-phosphate O-acyltransferase (n-C18:1) | 1-octadec-11-enoyl-sn-glycerol 3-phosphate + Cis-octadec-11-enoyl-[acyl-carrier protein] (n-C18:1) → Acyl carrier protein + 1,2-dioctadec-11-enoyl-sn-glycerol 3-phosphate | cytosol | 2.3.1.51 | WP_090539494.1 | -
CDP-diacylglycerol synthetase (n-C18:1) | CTP + H+ + 1,2-dioctadec-11-enoyl-sn-glycerol 3-phosphate → CDP-1,2-dioctadec-11-enoylglycerol + Diphosphate | cytosol | 2.7.7.41 | WP_090536229.1 | -
Phosphatidylglycerol synthase (n-C18:1) | CDP-1,2-dioctadec-11-enoylglycerol + Glycerol 3-phosphate → CMP + H+ + Phosphatidylglycerophosphate (dioctadec-11-enoyl, n-C18:1) | cytosol | 2.7.8.5 | WP_090539876.1 | -
Phosphatidylglycerol phosphate phosphatase (n-C18:1) | H2O + Phosphatidylglycerophosphate (dioctadec-11-enoyl, n-C18:1) → Phosphatidylglycerol (dioctadec-11-enoyl, n-C18:1) + Phosphate | cytosol | 3.1.3.27 | WP_090540656.1 | -
Phosphatidylserine syntase (n-C18:1) | CDP-1,2-dioctadec-11-enoylglycerol + L-Serine → CMP + H+ + Phosphatidylserine (dioctadec-11-enoyl, n-C18:1) | cytosol | 2.7.8.8 | WP_090539815.1 | -
Phosphatidylserine decarboxylase (n-C18:1) | H+ + Phosphatidylserine (dioctadec-11-enoyl, n-C18:1) → CO2 + Phosphatidylethanolamine (dioctadec-11-enoyl, n-C18:1) | cytosol | 4.1.1.65 | WP_090536458.1 | -
Glycerophosphodiester phosphodiesterase (Glycerophosphocholine) | Sn-Glycero-3-phosphocholine + H2O → Choline + Glycerol 3-phosphate + H+ | cytosol | 3.1.4.46 | WP_090538582.1 | -
Glycerol-3-phosphate acyltransferase (C12:0) | Dodecanoyl-ACP (n-C12:0ACP) + Glycerol 3-phosphate → 1-dodecanoyl-sn-glycerol 3-phosphate + Acyl carrier protein | cytosol | 2.3.1.15 | WP_090536191.1 | -
Glycerol-3-phosphate acyltransferase (C16:0) | Glycerol 3-phosphate + Palmitoyl-ACP (n-C16:0ACP) → 1-hexadecanoyl-sn-glycerol 3-phosphate + Acyl carrier protein | cytosol | 2.3.1.15 | WP_090536191.1 | -
Glycerol-3-phosphate acyltransferase (C16:1) | Glycerol 3-phosphate + Cis-hexadec-9-enoyl-[acyl-carrier protein] (n-C16:1) → 1-hexadec-9-enoyl-sn-glycerol 3-phosphate + Acyl carrier protein | cytosol | 2.3.1.15 | WP_090536191.1 | -
Glycerol-3-phosphate acyltransferase (C18:0) | Glycerol 3-phosphate + Octadecanoyl-ACP (n-C18:0ACP) → 1-octadecanoyl-sn-glycerol 3-phosphate + Acyl carrier protein | cytosol | 2.3.1.15 | WP_090536191.1 | -
Glycerol-3-phosphate acyltransferase (C18:1) | Glycerol 3-phosphate + Cis-octadec-11-enoyl-[acyl-carrier protein] (n-C18:1) → 1-octadec-11-enoyl-sn-glycerol 3-phosphate + Acyl carrier protein | cytosol | 2.3.1.15 | WP_090536191.1 | -
Glycerophosphodiester phosphodiesterase (Glycerophosphoethanolamine) | Sn-Glycero-3-phosphoethanolamine + H2O → Ethanolamine + Glycerol 3-phosphate + H+ | cytosol | 3.1.4.46 | WP_090538582.1 | -
Glycerophosphodiester phosphodiesterase (Glycerophosphoserine) | Glycerophosphoserine + H2O → Glycerol 3-phosphate + H+ + L-Serine | cytosol | 3.1.4.46 | WP_090538582.1 | -
Glycerophosphodiester phosphodiesterase (Glycerophosphoglycerol) | Glycerophosphoglycerol + H2O → Glycerol + Glycerol 3-phosphate + H+ | cytosol | 3.1.4.46 | WP_090538582.1 | -
Glycerophosphodiester phosphodiesterase (Glycerophosphoinositol) | Sn-Glycero-3-phospho-1-inositol + H2O → Glycerol 3-phosphate + H+ + Myo-Inositol | periplasm | 3.1.4.44 | - | -
Phosphatidylglycerol phosphate phosphatase (periplasm, n-C14:0) | H2O + Phosphatidylglycerophosphate (didodecanoyl, n-C12:0) → Phosphatidylglycerol (didodecanoyl, n-C12:0) + Phosphate | periplasm | 3.1.3.27 | WP_090540656.1 | -
Cardiolipin synthase (periplasmic, n-C12:0) | 2 Phosphatidylglycerol (didodecanoyl, n-C12:0) ⇌ Cardiolipin (tetradodecanoyl, n-C12:0) + Glycerol | periplasm | - | WP_090537660.1 or WP_090538016.1 or WP_090538671.1 or WP_090539837.1 | -
Cardiolipin hydrolase (periplasm, n-C12:0) | Cardiolipin (tetradodecanoyl, n-C12:0) + H2O → H+ + 1,2-didodecanoyl-sn-glycerol 3-phosphate + Phosphatidylglycerol (didodecanoyl, n-C12:0) | periplasm | - | - | -
Phospholipase A2 (phosphatidate, n-C12:0) (periplasm) | H2O + 1,2-didodecanoyl-sn-glycerol 3-phosphate → 1-dodecanoyl-sn-glycerol 3-phosphate + Dodecanoate (n-C12:0) + H+ | periplasm | 3.1.1.4 | - | -
Lysophospholipase L1 (2-acylglycerophosphotidate, n-C12:0) (periplasm) | 1-dodecanoyl-sn-glycerol 3-phosphate + H2O → Dodecanoate (n-C12:0) + Glycerol 3-phosphate + H+ | periplasm | 3.1.1.5 | WP_090537095.1 | -
Cardiolipin synthase (periplasmic, n-C14:0) | 2 Phosphatidylglycerol (ditetradecanoyl, n-C14:0) ⇌ Cardiolipin (tetratetradecanoyl, n-C14:0) + Glycerol | periplasm | - | WP_090537660.1 or WP_090538016.1 or WP_090538671.1 or WP_090539837.1 | -
Cardiolipin hydrolase (periplasm, n-C14:0) | Cardiolipin (tetratetradecanoyl, n-C14:0) + H2O → H+ + 1,2-ditetradecanoyl-sn-glycerol 3-phosphate + Phosphatidylglycerol (ditetradecanoyl, n-C14:0) | periplasm | - | - | -
Phospholipase A2 (phosphatidate, n-C14:0) (periplasm) | H2O + 1,2-ditetradecanoyl-sn-glycerol 3-phosphate → 1-tetradecanoyl-sn-glycerol 3-phosphate + H+ + Tetradecanoate (n-C14:0) | periplasm | 3.1.1.4 | - | -
Lysophospholipase L1 (2-acylglycerophosphotidate, n-C14:0) (periplasm) | 1-tetradecanoyl-sn-glycerol 3-phosphate + H2O → Glycerol 3-phosphate + H+ + Tetradecanoate (n-C14:0) | periplasm | 3.1.1.5 | WP_090537095.1 | -
Cardiolipin synthase (periplasmic, n-C14:1) | 2 Phosphatidylglycerol (ditetradec-7-enoyl, n-C14:1) ⇌ Cardiolipin (tetratetradec-7-enoyl, n-C14:1) + Glycerol | periplasm | - | WP_090537660.1 or WP_090538016.1 or WP_090538671.1 or WP_090539837.1 | -
Cardiolipin hydrolase (periplasm, n-C14:1) | Cardiolipin (tetratetradec-7-enoyl, n-C14:1) + H2O → H+ + 1,2-ditetradec-7-enoyl-sn-glycerol 3-phosphate + Phosphatidylglycerol (ditetradec-7-enoyl, n-C14:1) | periplasm | - | - | -
Phospholipase A2 (phosphatidate, n-C14:1) (periplasm) | H2O + 1,2-ditetradec-7-enoyl-sn-glycerol 3-phosphate → 1-tetradec-7-enoyl-sn-glycerol 3-phosphate + H+ + Tetradecenoate (n-C14:1) | periplasm | 3.1.1.4 | - | -
Lysophospholipase L1 (2-acylglycerophosphotidate, n-C14:1) (periplasm) | 1-tetradec-7-enoyl-sn-glycerol 3-phosphate + H2O → Glycerol 3-phosphate + H+ + Tetradecenoate (n-C14:1) | periplasm | 3.1.1.5 | WP_090537095.1 | -
Cardiolipin synthase (periplasmic, n-C16:0) | 2 Phosphatidylglycerol (dihexadecanoyl, n-C16:0) ⇌ Cardiolipin (tetrahexadecanoyl, n-C16:0) + Glycerol | periplasm | - | WP_090537660.1 or WP_090538016.1 or WP_090538671.1 or WP_090539837.1 | -
Cardiolipin hydrolase (periplasm, n-C16:0) | Cardiolipin (tetrahexadecanoyl, n-C16:0) + H2O → H+ + 1,2-dihexadecanoyl-sn-glycerol 3-phosphate + Phosphatidylglycerol (dihexadecanoyl, n-C16:0) | periplasm | - | - | -
Phospholipase A2 (phosphatidate, n-C16:0) (periplasm) | H2O + 1,2-dihexadecanoyl-sn-glycerol 3-phosphate → 1-hexadecanoyl-sn-glycerol 3-phosphate + H+ + Hexadecanoate (n-C16:0) | periplasm | 3.1.1.4 | - | -
Lysophospholipase L1 (2-acylglycerophosphotidate, n-C16:0) (periplasm) | 1-hexadecanoyl-sn-glycerol 3-phosphate + H2O → Glycerol 3-phosphate + H+ + Hexadecanoate (n-C16:0) | periplasm | 3.1.1.5 | WP_090537095.1 | -
Cardiolipin synthase (periplasmic, n-C16:1) | 2 Phosphatidylglycerol (dihexadec-9-enoyl, n-C16:1) ⇌ Cardiolipin (tetrahexadec-9-enoyl, n-C16:1) + Glycerol | periplasm | - | WP_090537660.1 or WP_090538016.1 or WP_090538671.1 or WP_090539837.1 | -
Cardiolipin hydrolase (periplasm, n-C16:1) | Cardiolipin (tetrahexadec-9-enoyl, n-C16:1) + H2O → H+ + 1,2-dihexadec-9-enoyl-sn-glycerol 3-phosphate + Phosphatidylglycerol (dihexadec-9-enoyl, n-C16:1) | periplasm | - | - | -
Phospholipase A2 (phosphatidate, n-C16:1) (periplasm) | H2O + 1,2-dihexadec-9-enoyl-sn-glycerol 3-phosphate → 1-hexadec-9-enoyl-sn-glycerol 3-phosphate + H+ + Hexadecenoate (n-C16:1) | periplasm | - | - | -
Lysophospholipase L1 (2-acylglycerophosphotidate, n-C16:1) (periplasm) | 1-hexadec-9-enoyl-sn-glycerol 3-phosphate + H2O → Glycerol 3-phosphate + H+ + Hexadecenoate (n-C16:1) | periplasm | - | WP_090537095.1 | -
Cardiolipin synthase (periplasmic, n-C18:0) | 2 Phosphatidylglycerol (dioctadecanoyl, n-C18:0) ⇌ Cardiolipin (tetraoctadecanoyl, n-C18:0) + Glycerol | periplasm | - | WP_090537660.1 or WP_090538016.1 or WP_090538671.1 or WP_090539837.1 | -
Cardiolipin hydrolase (periplasm, n-C18:0) | Cardiolipin (tetraoctadecanoyl, n-C18:0) + H2O → H+ + 1,2-dioctadecanoyl-sn-glycerol 3-phosphate + Phosphatidylglycerol (dioctadecanoyl, n-C18:0) | periplasm | - | - | -
Phospholipase A2 (phosphatidate, n-C18:0) (periplasm) | H2O + 1,2-dioctadecanoyl-sn-glycerol 3-phosphate → 1-octadecanoyl-sn-glycerol 3-phosphate + H+ + Octadecanoate (n-C18:0) | periplasm | 3.1.1.4 | - | -
Lysophospholipase L1 (2-acylglycerophosphotidate, n-C18:0) (periplasm) | 1-octadecanoyl-sn-glycerol 3-phosphate + H2O → Glycerol 3-phosphate + H+ + Octadecanoate (n-C18:0) | periplasm | 3.1.1.5 | WP_090537095.1 | -
Cardiolipin synthase (periplasmic, n-C18:1) | 2 Phosphatidylglycerol (dioctadec-11-enoyl, n-C18:1) ⇌ Cardiolipin (tetraoctadec-11-enoyl, n-C18:1) + Glycerol | periplasm | - | WP_090537660.1 or WP_090538016.1 or WP_090538671.1 or WP_090539837.1 | -
Cardiolipin hydrolase (periplasm, n-C18:1) | Cardiolipin (tetraoctadec-11-enoyl, n-C18:1) + H2O → H+ + 1,2-dioctadec-11-enoyl-sn-glycerol 3-phosphate + Phosphatidylglycerol (dioctadec-11-enoyl, n-C18:1) | periplasm | - | - | -
Phospholipase A2 (phosphatidate, n-C18:1) (periplasm) | H2O + 1,2-dioctadec-11-enoyl-sn-glycerol 3-phosphate → 1-octadec-11-enoyl-sn-glycerol 3-phosphate + H+ + Octadecenoate (n-C18:1) | periplasm | - | - | -
Lysophospholipase L1 (2-acylglycerophosphotidate, n-C18:1) (periplasm) | 1-octadec-11-enoyl-sn-glycerol 3-phosphate + H2O → Glycerol 3-phosphate + H+ + Octadecenoate (n-C18:1) | periplasm | - | WP_090537095.1 | -
Phosphatidylglycerol phosphate phosphatase (periplasm, n-C16:0) | H2O + Phosphatidylglycerophosphate (dihexadecanoyl, n-C16:0) → Phosphatidylglycerol (dihexadecanoyl, n-C16:0) + Phosphate | periplasm | 3.1.3.27 | WP_090540656.1 | -
Phosphatidylglycerol phosphate phosphatase (periplasm, n-C16:1) | H2O + Phosphatidylglycerophosphate (dihexadec-9-enoyl, n-C16:1) → Phosphatidylglycerol (dihexadec-9-enoyl, n-C16:1) + Phosphate | periplasm | 3.1.3.27 | WP_090540656.1 | -
Phosphatidylglycerol phosphate phosphatase (periplasm, n-C18:0) | H2O + Phosphatidylglycerophosphate (dioctadecanoyl, n-C18:0) → Phosphatidylglycerol (dioctadecanoyl, n-C18:0) + Phosphate | periplasm | 3.1.3.27 | WP_090540656.1 | -
Phosphatidylglycerol phosphate phosphatase (periplasm, n-C18:1) | H2O + Phosphatidylglycerophosphate (dioctadec-11-enoyl, n-C18:1) → Phosphatidylglycerol (dioctadec-11-enoyl, n-C18:1) + Phosphate | periplasm | 3.1.3.27 | WP_090540656.1 | -
Phospholipase A1 (phosphatidylethanolamine, n-C14:0) (periplasm) | H2O + Phosphatidylethanolamine (ditetradecanoyl, n-C14:0) → 2-Acyl-sn-glycero-3-phosphoethanolamine (n-C14:0) + H+ + Tetradecanoate (n-C14:0) | periplasm | - | - | -
Phospholipase A1 (phosphatidylethanolamine, n-C14:1) (periplasm) | H2O + Phosphatidylethanolamine (ditetradec-7-enoyl, n-C14:1) → 2-Acyl-sn-glycero-3-phosphoethanolamine (n-C14:1) + H+ + Tetradecenoate (n-C14:1) | periplasm | - | - | -
Phospholipase A2 (phosphatidylethanolamine, n-C12:0) (periplasm) | H2O + Phosphatidylethanolamine (didodecanoyl, n-C12:0) → 1-Acyl-sn-glycero-3-phosphoethanolamine (n-C12:0) + Dodecanoate (n-C12:0) + H+ | periplasm | - | - | -
Lysophospholipase L1 (2-acylglycerophosphoethanolamine, n-C12:0) (periplasm) | 1-Acyl-sn-glycero-3-phosphoethanolamine (n-C12:0) + H2O → Dodecanoate (n-C12:0) + Sn-Glycero-3-phosphoethanolamine + H+ | periplasm | - | WP_090537095.1 | -
Phospholipase A2 (phosphatidylethanolamine, n-C16:0) (periplasm) | H2O + Phosphatidylethanolamine (dihexadecanoyl, n-C16:0) → 1-Acyl-sn-glycero-3-phosphoethanolamine (n-C16:0) + H+ + Hexadecanoate (n-C16:0) | periplasm | - | - | -
Lysophospholipase L1 (2-acylglycerophosphoethanolamine, n-C16:0) (periplasm) | 1-Acyl-sn-glycero-3-phosphoethanolamine (n-C16:0) + H2O → Sn-Glycero-3-phosphoethanolamine + H+ + Hexadecanoate (n-C16:0) | periplasm | - | WP_090537095.1 | -
Phospholipase A2 (phosphatidylethanolamine, n-C16:1) (periplasm) | H2O + Phosphatidylethanolamine (dihexadec-9enoyl, n-C16:1) → 1-Acyl-sn-glycero-3-phosphoethanolamine (n-C16:1) + H+ + Hexadecenoate (n-C16:1) | periplasm | - | - | -
Lysophospholipase L1 (2-acylglycerophosphoethanolamine, n-C16:1) (periplasm) | 1-Acyl-sn-glycero-3-phosphoethanolamine (n-C16:1) + H2O → Sn-Glycero-3-phosphoethanolamine + H+ + Hexadecenoate (n-C16:1) | periplasm | - | WP_090537095.1 | -
Phospholipase A2 (phosphatidylethanolamine, n-C18:0) (periplasm) | H2O + Phosphatidylethanolamine (dioctadecanoyl, n-C18:0) → 1-Acyl-sn-glycero-3-phosphoethanolamine (n-C18:0) + H+ + Octadecanoate (n-C18:0) | periplasm | - | - | -
Lysophospholipase L1 (2-acylglycerophosphoethanolamine, n-C18:0) (periplasm) | 1-Acyl-sn-glycero-3-phosphoethanolamine (n-C18:0) + H2O → Sn-Glycero-3-phosphoethanolamine + H+ + Octadecanoate (n-C18:0) | periplasm | - | WP_090537095.1 | -
Phospholipase A2 (phosphatidylethanolamine, n-C18:1) (periplasm) | H2O + Phosphatidylethanolamine (dioctadec-11-enoyl, n-C18:1) → 1-Acyl-sn-glycero-3-phosphoethanolamine (n-C18:1) + H+ + Octadecenoate (n-C18:1) | periplasm | - | - | -
Lysophospholipase L1 (2-acylglycerophosphoethanolamine, n-C18:1) (periplasm) | 1-Acyl-sn-glycero-3-phosphoethanolamine (n-C18:1) + H2O → Sn-Glycero-3-phosphoethanolamine + H+ + Octadecenoate (n-C18:1) | periplasm | - | WP_090537095.1 | -

Genes: WP_090537593.1, WP_088275384.1, WP_090538599.1, WP_090539494.1, WP_090539089.1, WP_090539270.1, WP_090537660.1, WP_090538016.1, WP_090538671.1, WP_090539837.1, WP_090536229.1, WP_090536191.1, WP_090538582.1, WP_090537095.1, WP_090540656.1, WP_090539876.1, WP_090536458.1, WP_090539815.1